Organism: Asparagus officinalis

Inferred computationally, by protein orthology, from the curated rice pathway; names of forms and residue numbers follow that pathway's proteins.

Steps, following the curated links (steps without a link are placed after those that make their inputs):

(1) Conversion of N-acetylglutamyl phosphate to N-acetyl-L-glutamate-5-semialdehyde
Inputs: N-acetylglutamyl-phosphate + NADPH
Outputs: N-acetyl-L-glutamate 5-semialdehyde + NADP+ + Pi
Takes place in: plastid stroma
Enzyme or catalyst: LOC109848212, N-acetyl-gamma-glutamyl-phosphate reductase (NADP+) activity (EC 1.2.1.38)
Where:
  N-acetylglutamyl-phosphate = N-acetyl-L-gamma-glutamyl phosphate
  N-acetyl-L-glutamate 5-semialdehyde = 2-acetamido-5-oxopentanoic acid
Next: step 2

(2) Conversion of L-Glu to N-acetyl-L-ornithine
Inputs: L-Glu + N-acetyl-L-glutamate 5-semialdehyde
Outputs: N-acetyl-L-ornithine + 2OG
Takes place in: plastid stroma
Enzyme or catalyst: Homologues of acetylornithine transaminase, aspartate-semialdehyde dehydrogenase (NADP+) activity (EC 1.2.1.11)
Where:
  L-Glu = L-glutamate(1-)
  N-acetyl-L-ornithine = N(2)-acetyl-L-ornithine
  2OG = 2-oxoglutarate(2-)
  Homologues of acetylornithine transaminase = any of LOC109842833, LOC109848014
Leads on, in another pathway, to: Synthesis of L-Ornithine catalyzed by acetyltransferase

(3) L-Glu converts to NAcGlu
Inputs: L-Glu + Ac-CoA
Outputs: NAcGlu + CoA-SH
Takes place in: plastid stroma
Enzyme or catalyst: Homologues of Aminoacid-N-acetyltransferase, L-glutamate N-acetyltransferase activity, acting on acetyl-CoA as donor (EC 2.3.1.1)
Where:
  Ac-CoA = acetyl-CoA(4-)
  NAcGlu = N-acetyl-L-glutamic acid
  CoA-SH = coenzyme A(4-)
  Homologues of Aminoacid-N-acetyltransferase = any of LOC109829794, A4U43_C04F16750

Participating genes (5): A4U43_C04F16750, LOC109829794, LOC109842833, LOC109848014, LOC109848212

Name of the pathway: Ornithine biosynthesis
Plant Reactome R-AOF-1119539; GO: L-ornithine biosynthetic process (GO:0006592)

Parent pathway: Amino acid biosynthesis